Organism: Solanum tuberosum
Source: MapMan bin assignment (Mercator4 v7, UniTato)

Genes assigned to this bin (1):
- Soltu.DM.05G003280

MapMan bin: 17 > 2 > 3
Identifier: 17.2.3
Parent bin: Protein biosynthesis > aminoacyl-tRNA formation
